Biosynthesis of DHA-derived sulfido conjugates

Organism: Danio rerio
Source: Reactome R-DRE-9026395; GO: long-chain fatty acid biosynthetic process (GO:0042759)

Inferred computationally, by protein orthology, from the curated human pathway; names of forms and residue numbers follow that pathway's proteins.

PMID: 25713027, 28802833, 25324525, 27791009

Parent pathway: Biosynthesis of DHA-derived SPMs
Sub-pathways:
- Biosynthesis of protectin and resolvin conjugates in tissue regeneration (PCTR and RCTR)
- Biosynthesis of maresin conjugates in tissue regeneration (MCTR)

Members (sub-pathways included) (4): gstm.1, gstm.2, gstm.3, ltc4s